Xylan degradation in Cytospora chrysosperma

Class: Glycan degradation. Proteins placed by automatic annotation (unreviewed entries).

Other members. Genes: VSDG_09951 (A0A423V8P4), VSDG_09091 (A0A423VE92), VSDG_07688 (A0A423VIZ6)
